# RNA biosynthesis > RNA polymerase II-dependent transcription > transcription co-activation > SAGA complex > HAT histone acetyltransferase module > component ADA2

Organism: Fragaria vesca
Source: MapMan bin assignment (PLAZA 5.0)

Genes assigned to this bin (2):
- FvH4_3g00550
- FvH4_6g40730

Identifier: 15.3.4.3.1.2
Parent bin: RNA biosynthesis > RNA polymerase II-dependent transcription > transcription co-activation > SAGA complex > HAT histone acetyltransferase module
